Pathway: beta-Alanine metabolism - Pseudorhizobium banfieldiae
KEGG pathway rht00410
Organism: Pseudorhizobium banfieldiae (Prokaryotes > Bacteria > Alphaproteobacteria > Pseudorhizobium)
The steps and any description are KEGG's general ones. This genome's genes are matched to them by orthology.
Class: Metabolism > Metabolism of other amino acids

## Pyrimidine degradation, uracil => beta-alanine, thymine => 3-aminoisobutanoate (module M00046, complete in this genome)
1) Uracil <=> 5,6-Dihydrouracil. 5,6-Dihydrouracil + NAD+ <=> Uracil + NADH + H+ (R00977, EC 1.3.1.1). Catalysed by dihydropyrimidine dehydrogenase (NAD+) subunit PreT: NT26_2519; dihydropyrimidine dehydrogenase (NAD+) subunit PreA: pydA (NT26_2520).
2) 5,6-Dihydrouracil <=> 3-Ureidopropionate. 5,6-Dihydrouracil + H2O <=> 3-Ureidopropionate (R02269, EC 3.5.2.2). Catalysed by dihydropyrimidinase: dht (NT26_2526).
3) 3-Ureidopropionate <=> beta-Alanine. 3-Ureidopropionate + H2O <=> beta-Alanine + CO2 + Ammonia (R00905, EC 3.5.1.6). Catalysed by beta-ureidopropionase / N-carbamoyl-L-amino-acid hydrolase: NT26_2524.
4) New starting compound: Thymine => (R)-5,6-Dihydrothymine. (R)-5,6-Dihydrothymine + NAD+ <=> Thymine + NADH + H+ (R11026, EC 1.3.1.1). Catalysed by dihydropyrimidine dehydrogenase (NAD+) subunit PreT: NT26_2519; dihydropyrimidine dehydrogenase (NAD+) subunit PreA: pydA.
5) (R)-5,6-Dihydrothymine => (R)-3-Ureidoisobutyrate. (R)-5,6-Dihydrothymine + H2O <=> (R)-3-Ureidoisobutyrate (R03055, EC 3.5.2.2). Catalysed by dihydropyrimidinase: dht.
6) (R)-3-Ureidoisobutyrate => (R)-3-Amino-2-methylpropanoate. (R)-3-Ureidoisobutyrate + H2O <=> (R)-3-Amino-2-methylpropanoate + CO2 + Ammonia (R04666, EC 3.5.1.6). Catalysed by beta-ureidopropionase / N-carbamoyl-L-amino-acid hydrolase: NT26_2524.

## Further reactions
- Propenoyl-CoA <=> 3-Hydroxypropionyl-CoA. 3-Hydroxypropionyl-CoA <=> Propenoyl-CoA + H2O (R03045, EC 4.2.1.17). Catalysed by enoyl-CoA hydratase: fadB (NT26_4301); 3-hydroxyacyl-CoA dehydrogenase / enoyl-CoA hydratase / 3-hydroxybutyryl-CoA epimerase: NT26_0121.
- 3-Oxopropanoate => Acetyl-CoA. 3-Oxopropanoate + CoA + NAD+ <=> Acetyl-CoA + CO2 + NADH + H+ (R00705, EC 1.2.1.18, 1.2.1.27). Catalysed by malonate-semialdehyde dehydrogenase (acetylating) / methylmalonate-semialdehyde dehydrogenase: NT26_0287.
- 3-Oxopropanoate => Acetyl-CoA. 3-Oxopropanoate + CoA + NADP+ <=> Acetyl-CoA + CO2 + NADPH + H+ (R00706, EC 1.2.1.18). Catalysed by malonate-semialdehyde dehydrogenase (acetylating) / methylmalonate-semialdehyde dehydrogenase: NT26_0287.
- 3-Oxopropanoate <=> beta-Alanine. L-Alanine + 3-Oxopropanoate <=> Pyruvate + beta-Alanine (R00907, EC 2.6.1.18). Catalysed by beta-alanine--pyruvate transaminase: NT26_2400.
- Malonyl-CoA => Acetyl-CoA. Malonyl-CoA <=> Acetyl-CoA + CO2 (R00233, EC 4.1.1.9). Catalysed by malonyl-CoA decarboxylase: NT26_3781.
- 3-Aminopropanal => beta-Alanine. 3-Aminopropanal + NAD+ + H2O <=> beta-Alanine + NADH + H+ (R00904, EC 1.2.1.3). Catalysed by aldehyde dehydrogenase (NAD+): alkH (NT26_1664), betB (NT26_2456), NT26_2571.
- 4-Aminobutyraldehyde => 4-Aminobutanoate. 4-Aminobutyraldehyde + NAD+ + H2O <=> 4-Aminobutanoate + NADH + H+ (R02549, EC 1.2.1.3). Catalysed by aldehyde dehydrogenase (NAD+): alkH, betB, NT26_2571.

## Modules complete in this genome
- Pyrimidine degradation, uracil => beta-alanine, thymine => 3-aminoisobutanoate (M00046)
